Organism: Brassica oleracea var. capitata
Source: Boleracea_capitataCyc enzyme list, placed on PMN pathways by enzyme name (computationally predicted pathway/genome database)

Steps:
1. glyoxylate + L-alanine <=> glycine + pyruvate (EC 2.6.1.44)
   enzyme: serine--pyruvate aminotransferase, encoded by Bol017798, Bol025296, Bol017797, Bol042574, Bol020350, Bol019322, Bol012291, Bol033016, Bol027514, Bol044945, Bol028829

Genes (11): Bol017798, Bol025296, Bol017797, Bol042574, Bol020350, Bol019322, Bol012291, Bol033016, Bol027514, Bol044945, Bol028829

The pathway described above is: glycine biosynthesis III

Identifier: GLYSYN-ALA-PWY
Pathway class: Glycine Biosynthesis
Evidence in the reference record: computational

Summary (from the reference record of this pathway):
General Background

Saccharomyces cerevisiae can biosynthesize glycine via three different pathways.

When the cells are grown with glucose as the carbon source, two alternative pathways operate. In one pathway L-threonine aldolase, encoded by GLY1, produces glycine from L-threonine (which is produced from the glycolytic intermediate oxaloacetate) (see glycine biosynthesis IV). In the other pathway glycine is formed from L-serine (a product of 3-phospho-D-glycerate, another glycolytic intermediate) via two serine hydroxymethyltransferases - a cytosolic enzyme (SHMT2) and a mitochondrial enzyme (SHMT1) (see glycine biosynthesis I). The two isoforms are reported to work in opposite directions, depending on the culture conditions [PMID 9398220].

When the cells are grown with a non-fermentable carbon source, such as ethanol and acetate, glycine is produced from glyoxylate, a product of the glyoxylate cycle, by the enzyme alanine--glyoxylate aminotransferase 1 (see glycine biosynthesis III).

About This Pathway

alanine--glyoxylate aminotransferase 1 is one of three different enzymes used for glycine synthesis in Saccharomyces cerevisiae. This enzyme is active only during growth on non-fermentable carbon sources, and enables Saccharomyces cerevisiae to grow on ethanol as sole carbon source, by alleviating the need for glycolytic intermediates as the precursors for glycine [PMID 14745783].

Alanine--glyoxylate transaminase is widely distributed, and has been documented in archaea, bacteria and eukaryota.
